Organism: Ramlibacter pinisoli. Proteins placed by automatic annotation (unreviewed entries).

Sub-pathway: iminoaspartate from L-aspartate (dehydrogenase route)
Step 1 of 1: aspartate dehydrogenase (EC 1.4.1.21). Genes: nadX (GON04_10730, A0A6N8IVB2)
  L-aspartate + NAD(+) + H2O = oxaloacetate + NH4(+) + NADH + H(+) [RHEA:11788]
  L-aspartate + NADP(+) + H2O = oxaloacetate + NH4(+) + NADPH + H(+) [RHEA:11784]

Sub-pathway: nicotinate D-ribonucleotide from nicotinate
Step 1 of 1: nicotinate phosphoribosyltransferase (EC 6.3.4.21). Genes: pncB (GON04_20835, A0A6N8IYL5)
  5-phospho-alpha-D-ribose 1-diphosphate + nicotinate + ATP + H2O = nicotinate beta-D-ribonucleotide + ADP + phosphate + diphosphate [RHEA:36163]

Sub-pathway: deamido-NAD(+) from nicotinate D-ribonucleotide
Step 1 of 1: nicotinate-nucleotide adenylyltransferase (EC 2.7.7.18). Genes: nadD (GON04_14525, A0A6N8IXG2)
  nicotinate beta-D-ribonucleotide + ATP + H(+) = deamido-NAD(+) + diphosphate [RHEA:22860]

Sub-pathway: NAD(+) from deamido-NAD(+) (L-Gln route)
Step 1 of 1: NAD(+) synthase (glutamine-hydrolyzing) (EC 6.3.5.1). Genes: nadE (GON04_17025, A0A6N8IW28)
  deamido-NAD(+) + L-glutamine + ATP + H2O = L-glutamate + AMP + diphosphate + NAD(+) + H(+) [RHEA:24384]

Sub-pathway: quinolinate from L-kynurenine
Step 2 of 3: kynureninase (EC 3.7.1.3). Genes: kynU (GON04_06395, A0A6N8IR90)
  3-hydroxy-L-kynurenine + H2O = 3-hydroxyanthranilate + L-alanine + H(+) [RHEA:25143]
  L-kynurenine + H2O = anthranilate + L-alanine + H(+) [RHEA:16813]

Not placed at a step:
Other members. Genes: GON04_20440 (A0A6N8IYJ4)

Pathway: NAD(+) biosynthesis (cofactor biosynthesis) in Ramlibacter pinisoli.
